Dioxin degradation - Neomoorella thermoacetica DSM 2955
KEGG pathway mthz00621
Organism: Neomoorella thermoacetica DSM 2955 (Prokaryotes > Bacteria > Clostridia > Neomoorella)
Projected from a reference pathway through KEGG orthologs, so not all of it need apply to this organism.
Class: Metabolism > Xenobiotics biodegradation and metabolism

[Reactions]
  2-Hydroxy-2,4-pentadienoate => 4-Hydroxy-2-oxopentanoate. 2-Hydroxy-2,4-pentadienoate + H2O <=> 4-Hydroxy-2-oxopentanoate (R02601, EC 4.2.1.80). Catalysed by 2-keto-4-pentenoate hydratase: tesE (MOTHA_c18740).
  4-Hydroxy-2-oxopentanoate => Pyruvate + Acetaldehyde. Acetaldehyde + Pyruvate <=> 4-Hydroxy-2-oxopentanoate (R00750, EC 4.1.3.39). Catalysed by 4-hydroxy-2-oxovalerate/4-hydroxy-2-oxohexanoate aldolase: MOTHA_c18720.
  Acetaldehyde => Acetyl-CoA. Acetaldehyde + CoA + NAD+ <=> Acetyl-CoA + NADH + H+ (R00228, EC 1.2.1.10). Catalysed by acetaldehyde/propanal dehydrogenase: MOTHA_c18730.
